Organism: Selaginella moellendorffii
Source: MapMan bin assignment (PLAZA 5.0)

Component Tic20-I/IV (2):
SMO147G0057 SMO116G0041

Component Tic56 (1):
SMO364G0439

MapMan bin: Protein translocation > chloroplast > inner envelope TIC translocation system > TIC-20 complex
Identifier: 23.1.3.1
Parent bin: Protein translocation > chloroplast > inner envelope TIC translocation system
Child terms with annotated genes: Protein translocation > chloroplast > inner envelope TIC translocation system > TIC-20 complex > component Tic20-I/IV (2); Protein translocation > chloroplast > inner envelope TIC translocation system > TIC-20 complex > component Tic56 (1)
